UMP biosynthesis via de novo pathway in Thermotomaculum hydrothermale

Class: Pyrimidine metabolism. Proteins placed by automatic annotation (unreviewed entries).

Sub-pathway: (S)-dihydroorotate from bicarbonate
Step 2 of 3: aspartate carbamoyltransferase (EC 2.1.3.2). Genes: pyrB (TTHT_0609, A0A7R6SYV0)
  carbamoyl phosphate + L-aspartate = N-carbamoyl-L-aspartate + phosphate + H(+) [RHEA:20013]
Step 3 of 3: dihydroorotase (EC 3.5.2.3). Genes: pyrC (TTHT_0610, A0A7R6SY50)
  (S)-dihydroorotate + H2O = N-carbamoyl-L-aspartate + H(+) [RHEA:24296]

Sub-pathway: UMP from orotate
Step 1 of 2: orotate phosphoribosyltransferase (EC 2.4.2.10). Genes: pyrE (TTHT_1886, A0A7R6PS44)
  orotidine 5'-phosphate + diphosphate = orotate + 5-phospho-alpha-D-ribose 1-diphosphate [RHEA:10380]
Step 2 of 2: orotidine-5'-phosphate decarboxylase (EC 4.1.1.23). Genes: pyrF (TTHT_0662, A0A7R6SYZ5)
  orotidine 5'-phosphate + H(+) = UMP + CO2 [RHEA:11596]

Not placed at a step:
Member. Genes: pyrD (TTHT_0663, A0A7R6PEJ4)
  (S)-dihydroorotate + A = orotate + AH2 [RHEA:18073]
